A KEGG organism pathway
Organism: Comamonas flocculans (Prokaryotes > Bacteria > Betaproteobacteria > Comamonas)
Genes are placed on KEGG's reference pathway by orthology. The organism may not use every step.

Reactions
5-Carboxy-2-pentenoyl-CoA => (3S)-3-Hydroxyadipyl-CoA. 5-Carboxy-2-pentenoyl-CoA + H2O <=> (3S)-3-Hydroxyadipyl-CoA (R06942, EC 4.2.1.17). Catalysed by enoyl-CoA hydratase: FOZ74_04650; 3-hydroxyacyl-CoA dehydrogenase / enoyl-CoA hydratase / 3-hydroxybutyryl-CoA epimerase: FOZ74_09840.
(3S)-3-Hydroxyadipyl-CoA => 3-Oxoadipyl-CoA. (3S)-3-Hydroxyadipyl-CoA + NAD+ <=> 3-Oxoadipyl-CoA + NADH + H+ (R06941, EC 1.1.1.35). Catalysed by 3-hydroxyacyl-CoA dehydrogenase / enoyl-CoA hydratase / 3-hydroxybutyryl-CoA epimerase: FOZ74_09840.

Name of this pathway: Caprolactam degradation - Comamonas flocculans
KEGG pathway cof00930
Class: Metabolism > Xenobiotics biodegradation and metabolism
